L-isoleucine biosynthesis in Acetobacter nitrogenifigens DSM 23921 = NBRC 105050

Class: Amino-acid biosynthesis. Proteins placed by automatic annotation (unreviewed entries).

Sub-pathway: L-isoleucine from 2-oxobutanoate
Step 1 of 4: acetolactate synthase (EC 2.2.1.6). Genes: ilvH (ANI02nite_07470, A0A511X7D3), ANI02nite_07480 (A0A511X7D7)
  2 pyruvate + H(+) = (2S)-2-acetolactate + CO2 [RHEA:25249]
Step 2 of 4: ketol-acid reductoisomerase (NADP(+)) (EC 1.1.1.86); ketol-acid reductoisomerase [NAD(P)(+)] (EC 1.1.1.383). Genes: ilvC (ANI02nite_07460, A0A511X7F1)
  (2R)-2,3-dihydroxy-3-methylbutanoate + NADP(+) = (2S)-2-acetolactate + NADPH + H(+) [RHEA:22068]
  (2R,3R)-2,3-dihydroxy-3-methylpentanoate + NADP(+) = (S)-2-ethyl-2-hydroxy-3-oxobutanoate + NADPH + H(+) [RHEA:13493]
Step 3 of 4: dihydroxy-acid dehydratase (EC 4.2.1.9). Genes: ilvD (ANI02nite_12120, A0A511X8R3)
  (2R)-2,3-dihydroxy-3-methylbutanoate = 3-methyl-2-oxobutanoate + H2O [RHEA:24809]
  (2R,3R)-2,3-dihydroxy-3-methylpentanoate = (S)-3-methyl-2-oxopentanoate + H2O [RHEA:27694]
Step 4 of 4: branched-chain-amino-acid transaminase (EC 2.6.1.42). Genes: ilvE (ANI02nite_27780, A0A511XD57)
  L-isoleucine + 2-oxoglutarate = (S)-3-methyl-2-oxopentanoate + L-glutamate [RHEA:24801]
  L-leucine + 2-oxoglutarate = 4-methyl-2-oxopentanoate + L-glutamate [RHEA:18321]
  L-valine + 2-oxoglutarate = 3-methyl-2-oxobutanoate + L-glutamate [RHEA:24813]
